Cationic antimicrobial peptide (CAMP) resistance - Gluconobacter thailandicus
KEGG pathway gti01503
Organism: Gluconobacter thailandicus (Prokaryotes > Bacteria > Alphaproteobacteria > Gluconobacter)
Derived from the reference map by orthology, which does not show that the pathway is active here.
Class: Human Diseases > Drug resistance: antimicrobial

Interactions and regulation (reference wiring, genes placed by orthology)
- FXF46_01595 [acrA] group (FXF46_01595 [acrA], FXF46_03765 [acrA], FXF46_07385 [acrA], FXF46_12600 [acrA]) binds FXF46_01600 [acrB] group (FXF46_01600 [acrB], FXF46_03760 [acrB], FXF46_07390 [acrB], FXF46_12605 [acrB]).
- The complex of FXF46_01595 [acrA] group + FXF46_01600 [acrB] group binds FXF46_12350 [tolC]/FXF46_14625 [tolC]/FXF46_14855 [tolC].
- lpxA activates KDO2-lipid A.

Genes
- FXF46_09565: N-acetylmuramoyl-L-alanine amidase [K01448; EC 3.5.1.28]
- FXF46_02995: Do family serine endopeptidase [K04771; EC 3.4.21.107]
- FXF46_04320: Do family serine endopeptidase [K04771; EC 3.4.21.107]
- FXF46_04500: PDZ domain-containing protein [K04771; EC 3.4.21.107]
- FXF46_01595: efflux RND transporter periplasmic adaptor subunit [K03585]
- FXF46_03765: efflux RND transporter periplasmic adaptor subunit [K03585]
- FXF46_07385: efflux RND transporter periplasmic adaptor subunit [K03585]
- FXF46_12600: efflux RND transporter periplasmic adaptor subunit [K03585]
- FXF46_01600: efflux RND transporter permease subunit [K18138]
- FXF46_03760: efflux RND transporter permease subunit [K18138]
- FXF46_07390: efflux RND transporter permease subunit [K18138]
- FXF46_12605: efflux RND transporter permease subunit [K18138]
- FXF46_12350: TolC family protein [K12340]
- FXF46_14625: TolC family outer membrane protein [K12340]
- FXF46_14855: TolC family outer membrane protein [K12340]
- lpxA (FXF46_09275): acyl-ACP--UDP-N-acetylglucosamine O-acyltransferase [K00677; EC 2.3.1.129]
